Organism: Lactiplantibacillus fabifermentans DSM 21115. Proteins placed by automatic annotation (unreviewed entries).

Sub-pathway: 2-amino-4-hydroxy-6-hydroxymethyl-7,8-dihydropteridine diphosphate from 7,8-dihydroneopterin triphosphate
Step 3 of 4: dihydroneopterin aldolase (EC 4.1.2.25). Genes: DY78_GL002327 (A0A0R2NDZ8)
  7,8-dihydroneopterin = 6-hydroxymethyl-7,8-dihydropterin + glycolaldehyde [RHEA:10540]
Step 4 of 4: 2-amino-4-hydroxy-6-hydroxymethyldihydropteridine diphosphokinase (EC 2.7.6.3). Genes: DY78_GL002326 (A0A0R2NA25)
  6-hydroxymethyl-7,8-dihydropterin + ATP = (7,8-dihydropterin-6-yl)methyl diphosphate + AMP + H(+) [RHEA:11412]

Sub-pathway: 7,8-dihydrofolate from 2-amino-4-hydroxy-6-hydroxymethyl-7,8-dihydropteridine diphosphate and 4-aminobenzoate
Step 1 of 2: dihydropteroate synthase (EC 2.5.1.15). Genes: DY78_GL002322 (A0A0R2N8H8)
  (7,8-dihydropterin-6-yl)methyl diphosphate + 4-aminobenzoate = 7,8-dihydropteroate + diphosphate [RHEA:19949]

Sub-pathway: 5,6,7,8-tetrahydrofolate from 7,8-dihydrofolate
Step 1 of 1: dihydrofolate reductase (EC 1.5.1.3). Genes: DY78_GL001737 (A0A0R2NCY0)
  (6S)-5,6,7,8-tetrahydrofolate + NADP(+) = 7,8-dihydrofolate + NADPH + H(+) [RHEA:15009]

Pathway: tetrahydrofolate biosynthesis (cofactor biosynthesis) in Lactiplantibacillus fabifermentans DSM 21115.
